A KEGG organism pathway
Organism: Vibrio metoecus (Prokaryotes > Bacteria > other Gammaproteobacteria > Vibrio)
Projected from a reference pathway through KEGG orthologs, so not all of it need apply to this organism.

Reaction sequence 1 (genes listed for only part of it)
1. D-Glucose 1-phosphate => UDP-glucose. UTP + D-Glucose 1-phosphate <=> Diphosphate + UDP-glucose (R00289, EC 2.7.7.9). Catalysed by UTP--glucose-1-phosphate uridylyltransferase: galU (QYQ96_11810).
2. UDP-glucose => Amylose. Reaction R00292. No gene is listed for this step.
3. From the substrate of step 1: D-Glucose 1-phosphate => ADP-glucose. ATP + D-Glucose 1-phosphate <=> Diphosphate + ADP-glucose (R00948, EC 2.7.7.27). Catalysed by glucose-1-phosphate adenylyltransferase: glgC (QYQ96_05580), glgC (QYQ96_13825).
4. ADP-glucose => Amylose. ADP-glucose + Amylose <=> ADP + Amylose (R02421, EC 2.4.1.21). Catalysed by starch synthase: glgA (QYQ96_05585).
5. Amylose <=> Starch (R02110, EC 2.4.1.18). Catalysed by 1,4-alpha-glucan branching enzyme: glgB (QYQ96_17815).

Reaction sequence 2
1. Starch => D-Glucose 1-phosphate. Starch + Orthophosphate <=> Amylose + D-Glucose 1-phosphate (R02111, EC 2.4.1.1). Catalysed by glycogen phosphorylase: QYQ96_17805; 4-alpha-glucanotransferase: malQ (QYQ96_17810).
2. D-Glucose 1-phosphate <=> D-Glucose 6-phosphate (R08639, EC 5.4.2.2). Catalysed by phosphoglucomutase: pgm (QYQ96_03960).

Further reactions
  Starch => Maltodextrin. Starch + n H2O <=> (n+1) Maltodextrin (R11261, EC 3.2.1.68). Catalysed by isoamylase: glgX (QYQ96_18320).
  D-Glucose 6-phosphate <=> D-Fructose 6-phosphate (R00771, EC 5.3.1.9). Catalysed by glucose-6-phosphate isomerase: pgi (QYQ96_11965).
  alpha,alpha'-Trehalose 6-phosphate => D-Glucose + D-Glucose 6-phosphate. H2O + alpha,alpha'-Trehalose 6-phosphate <=> D-Glucose + D-Glucose 6-phosphate (R00837, EC 3.2.1.93). Catalysed by trehalose-6-phosphate hydrolase: treC (QYQ96_09445).
  alpha,alpha-Trehalose => alpha,alpha'-Trehalose 6-phosphate. alpha,alpha-Trehalose + Protein N(pi)-phospho-L-histidine <=> alpha,alpha'-Trehalose 6-phosphate + Protein histidine (R02780, EC 2.7.1.201). Catalysed by sugar PTS system EIIA component: crr (QYQ96_09175); trehalose PTS system EIIBC or EIIBCA component: treB (QYQ96_09450).
  Cellobiose => 6-Phospho-beta-D-glucosyl-(1,4)-D-glucose. Protein N(pi)-phospho-L-histidine + Cellobiose <=> Protein histidine + 6-Phospho-beta-D-glucosyl-(1,4)-D-glucose (R11172, EC 2.7.1.205). Catalysed by cellobiose PTS system EIIA component: QYQ96_07475; cellobiose PTS system EIIB component: QYQ96_07485; cellobiose PTS system EIIC component: QYQ96_07480.
  6-Phospho-beta-D-glucosyl-(1,4)-D-glucose => D-Glucose 6-phosphate + D-Glucose. 6-Phospho-beta-D-glucosyl-(1,4)-D-glucose + H2O <=> D-Glucose + D-Glucose 6-phosphate (R00839, EC 3.2.1.86). Catalysed by 6-phospho-beta-glucosidase: QYQ96_07470; 6-phospho-beta-glucosidase: QYQ96_06385.
  Starch <=> Dextrin + Maltose (R02112, EC 3.2.1.1). Catalysed by alpha-amylase: QYQ96_16635.
  Maltose => Maltose 6'-phosphate. Protein N(pi)-phospho-L-histidine + Maltose <=> Protein histidine + Maltose 6'-phosphate (R04111, EC 2.7.1.208). Catalysed by sugar PTS system EIIA component: crr.
  Maltose => D-Glucose + Amylose. Amylose + n D-Glucose <=> n Maltose (R05196, EC 2.4.1.25). Catalysed by 4-alpha-glucanotransferase: malQ.
  Maltodextrin => Maltose. Maltodextrin + H2O <=> Maltose (R11262, EC 3.2.1.1). Catalysed by alpha-amylase: QYQ96_16635.
  Sucrose => D-Glucose + D-Fructose. Sucrose + H2O <=> D-Fructose + D-Glucose (R00801, EC 3.2.1.26). Catalysed by beta-fructofuranosidase: QYQ96_13990.
  D-Fructose => D-Fructose 6-phosphate. ATP + D-Fructose <=> ADP + D-Fructose 6-phosphate (R00760, EC 2.7.1.4). Catalysed by fructokinase: QYQ96_13985.
  Sucrose => Sucrose 6-phosphate. Sucrose + Protein N(pi)-phospho-L-histidine <=> Sucrose 6-phosphate + Protein histidine (R00811, EC 2.7.1.211). Catalysed by sucrose PTS system EIIBCA or EIIBC component: QYQ96_14000, QYQ96_19010.
  Sucrose 6-phosphate => D-Fructose + D-Glucose 6-phosphate. Sucrose 6-phosphate + H2O <=> D-Fructose + D-Glucose 6-phosphate (R03921, EC 3.2.1.26). Catalysed by beta-fructofuranosidase: QYQ96_13990.

This pathway is Starch and sucrose metabolism - Vibrio metoecus.
KEGG pathway vmt00500
Class: Metabolism > Carbohydrate metabolism

Modules complete in this genome
  Glycogen biosynthesis, glucose-1P => glycogen/starch (M00854)
